Alanine and Aspartate Metabolism in Bartonella vinsonii subsp berkhoffii str Winnie
Subsystem of EMBL GEMs Bartonella vinsonii subsp berkhoffii str Winnie, a genome-scale metabolic model of Bartonella vinsonii subsp berkhoffii str Winnie. It holds 5 reactions and 3 genes.
The model file names no subsystems; reactions are grouped by the subsystem or pathway that their identifiers have in BiGG, VMH, KEGG or MetaCyc, so a group may be only a fragment of its pathway.

1. Alanine racemase, EC 5.1.1.1
   L-Alanine ⇌ D-Alanine  (cytosol)
   Genes: WP_010705552.1

2. L-asparaginase, EC 3.5.1.38
   L-Asparagine + H2O → L-Aspartate + Ammonium  (periplasm)
   Genes: WP_010704682.1

3. L-asparaginase, EC 3.5.1.38
   L-Asparagine + H2O → L-Aspartate + Ammonium  (cytosol)
   Genes: WP_010704682.1

4. Asparagine synthetase, EC 6.3.1.1
   L-Aspartate + ATP + Ammonium → AMP + L-Asparagine + H+ + Diphosphate  (cytosol)
   Genes: WP_010704682.1

5. Aspartate transaminase, EC 2.6.1.1
   2-Oxoglutarate + L-Aspartate ⇌ L-Glutamate + Oxaloacetate  (cytosol)
   Genes: WP_015399205.1